MapMan bin: Carbohydrate metabolism > starch metabolism > degradation > hydrolysis and phosphorolysis > plastidial alpha-glucan phosphorylase
Species: Eragrostis curvula
Database: MapMan bin assignment (PLAZA 5.0)
Identifier: 3.2.3.3.4
Parent bin: Carbohydrate metabolism > starch metabolism > degradation > hydrolysis and phosphorolysis

Genes assigned to this bin (2):
- EJB05_04397
- EJB05_57280
